# Nicotinate and nicotinamide metabolism - Carnobacterium inhibens
KEGG pathway caw00760
Organism: Carnobacterium inhibens (Prokaryotes > Bacteria > Bacilli > Carnobacterium)
Genes are placed on KEGG's reference pathway by orthology. The organism may not use every step.
Class: Metabolism > Metabolism of cofactors and vitamins

Reactions
  Nicotinate D-ribonucleotide <=> Deamino-NAD+. ATP + Nicotinate D-ribonucleotide <=> Diphosphate + Deamino-NAD+ (R03005, EC 2.7.7.18). Catalysed by nicotinate-nucleotide adenylyltransferase: nadD (Q783_03520).
  Deamino-NAD+ => NAD+. ATP + Deamino-NAD+ + Ammonia <=> AMP + Diphosphate + NAD+ (R00189, EC 6.3.1.5). Catalysed by NAD+ synthase: nadE (Q783_01270).
  Succinate semialdehyde => Succinate. Succinate semialdehyde + NAD+ + H2O <=> Succinate + NADH + H+ (R00713, EC 1.2.1.16). Catalysed by succinate-semialdehyde dehydrogenase / glutarate-semialdehyde dehydrogenase: gabD (Q783_11070).
  Succinate semialdehyde => Succinate. Succinate semialdehyde + NADP+ + H2O <=> Succinate + NADPH + H+ (R00714, EC 1.2.1.16, 1.2.1.79). Catalysed by succinate-semialdehyde dehydrogenase / glutarate-semialdehyde dehydrogenase: gabD.
  Nicotinate D-ribonucleotide <=> Nicotinate. Nicotinate D-ribonucleotide + Diphosphate + ADP + Orthophosphate <=> Nicotinate + 5-Phospho-alpha-D-ribose 1-diphosphate + ATP + H2O + H+ (R01724, EC 6.3.4.21). Catalysed by nicotinate phosphoribosyltransferase: Q783_01265.
  Nicotinate D-ribonucleoside <=> Nicotinate. Nicotinate D-ribonucleoside + Orthophosphate <=> Nicotinate + alpha-D-Ribose 1-phosphate + H+ (R02295, EC 2.4.2.1). Catalysed by purine-nucleoside phosphorylase: Q783_04585; purine-nucleoside phosphorylase: Q783_04815.
  Nicotinamide => Nicotinate. Nicotinamide + H2O <=> Nicotinate + Ammonia (R01268, EC 3.5.1.19). Catalysed by nicotinamidase/pyrazinamidase: Q783_09415.
  Nicotinamide D-ribonucleotide <=> NAD+. ATP + Nicotinamide D-ribonucleotide <=> Diphosphate + NAD+ (R00137, EC 2.7.7.18). Catalysed by nicotinate-nucleotide adenylyltransferase: nadD.
  NAD+ => NADP+. ATP + NAD+ <=> ADP + NADP+ (R00104, EC 2.7.1.23). Catalysed by NAD+ kinase: Q783_03380.
  Nicotinamide-beta-riboside <=> Nicotinamide. Nicotinamide-beta-riboside + Orthophosphate <=> Nicotinamide + alpha-D-Ribose 1-phosphate (R02294, EC 2.4.2.1). Catalysed by purine-nucleoside phosphorylase: Q783_04585; purine-nucleoside phosphorylase: Q783_04815.
